One subsystem of Gut microbiome atlas model msp_0653, a genome-scale metabolic model of Muribaculaceae bacterium sp2 (metagenomic species pangenome msp_0653): 5 reactions.
The model file names no subsystems; reactions are grouped by the subsystem or pathway that their identifiers have in BiGG, VMH, KEGG or MetaCyc, so a group may be only a fragment of its pathway.

- H2O + S-Formylglutathione -> GSH + Formate + H+ in the cytosol. S-Formylglutathione hydrolase (EC 3.1.2.12), no gene assigned.
- Coenzyme F420 + H2 -> Reduced coenzyme F420 in the cytosol. Hydrogen:(acceptor) oxidoreductase (EC 1.12.98.1), no gene assigned.
- ATP + D-fructose-6-phosphate -> ADP + D-fructose-1,6-bisphosphate in the cytosol. ATP:D-fructose-6-phosphate 1-phosphotransferase (EC 2.7.1.11), no gene assigned.
- H2O + D-fructose-1,6-bisphosphate -> Phosphate + H+ + D-fructose-6-phosphate in the cytosol. D-Fructose-1,6-bisphosphate 1-phosphohydrolase (EC 3.1.3.11), no gene assigned.
- D-fructose-1,6-bisphosphate <-> Glycerone-phosphate + Glyceraldehyde3-phosphate in the cytosol. D-Fructose-1,6-bisphosphate D-glyceraldehyde-3-phosphate-lyase (EC 4.1.2.13), no gene assigned.

Subsystem: Methane metabolism